# Protein biosynthesis > organelle machinery > mitochondrial ribosome > small ribosomal subunit proteome

Organism: Oryza alta
Source: MapMan bin assignment (PLAZA 5.0)

Protein biosynthesis > organelle machinery > mitochondrial ribosome > small ribosomal subunit proteome > component mtRPS13 or psRPS13 (2):
GWHGAZTO026215, GWHGAZTO076158

Protein biosynthesis > organelle machinery > mitochondrial ribosome > small ribosomal subunit proteome > component mtRPS14 (2):
GWHGAZTO046491 GWHGAZTO093390

Protein biosynthesis > organelle machinery > mitochondrial ribosome > small ribosomal subunit proteome > component mtRPS15 (3):
- GWHGAZTO021307
- GWHGAZTO037162
- GWHGAZTO072911

Protein biosynthesis > organelle machinery > mitochondrial ribosome > small ribosomal subunit proteome > component mtRPS16 (4):
GWHGAZTO049341, GWHGAZTO095962, GWHGAZTO098548, GWHGAZTO052119

Protein biosynthesis > organelle machinery > mitochondrial ribosome > small ribosomal subunit proteome > component mtRPS17 (2):
GWHGAZTO048191, GWHGAZTO094748

Protein biosynthesis > organelle machinery > mitochondrial ribosome > small ribosomal subunit proteome > component mtRPS18 (2):
- GWHGAZTO009251
- GWHGAZTO061567

Protein biosynthesis > organelle machinery > mitochondrial ribosome > small ribosomal subunit proteome > component mtRPS21 or psRPS21 (4):
GWHGAZTO016914, GWHGAZTO046508, GWHGAZTO068653, GWHGAZTO093400

Protein biosynthesis > organelle machinery > mitochondrial ribosome > small ribosomal subunit proteome > component mtRPS4 (2):
GWHGAZTO099252, GWHGAZTO099251

Protein biosynthesis > organelle machinery > mitochondrial ribosome > small ribosomal subunit proteome > component mtRPS5 (2):
GWHGAZTO016138 GWHGAZTO067922

Protein biosynthesis > organelle machinery > mitochondrial ribosome > small ribosomal subunit proteome > component mtRPS6 (1):
GWHGAZTO040582

Protein biosynthesis > organelle machinery > mitochondrial ribosome > small ribosomal subunit proteome > component mtRPS9 (3):
- GWHGAZTO092898
- GWHGAZTO045415
- GWHGAZTO000866

Protein biosynthesis > organelle machinery > mitochondrial ribosome > small ribosomal subunit proteome > component mtRPS10 (2):
- GWHGAZTO015276
- GWHGAZTO067145

Protein biosynthesis > organelle machinery > mitochondrial ribosome > small ribosomal subunit proteome > component mtRPS11 (2):
- GWHGAZTO074468
- GWHGAZTO024340

Identifier: 17.7.1.2
Parent bin: Protein biosynthesis > organelle machinery > mitochondrial ribosome
Child terms with annotated genes: Protein biosynthesis > organelle machinery > mitochondrial ribosome > small ribosomal subunit proteome > component mtRPS13 or psRPS13 (2); Protein biosynthesis > organelle machinery > mitochondrial ribosome > small ribosomal subunit proteome > component mtRPS14 (2); Protein biosynthesis > organelle machinery > mitochondrial ribosome > small ribosomal subunit proteome > component mtRPS15 (3); Protein biosynthesis > organelle machinery > mitochondrial ribosome > small ribosomal subunit proteome > component mtRPS16 (4); Protein biosynthesis > organelle machinery > mitochondrial ribosome > small ribosomal subunit proteome > component mtRPS17 (2); Protein biosynthesis > organelle machinery > mitochondrial ribosome > small ribosomal subunit proteome > component mtRPS18 (2); Protein biosynthesis > organelle machinery > mitochondrial ribosome > small ribosomal subunit proteome > component mtRPS21 or psRPS21 (4); Protein biosynthesis > organelle machinery > mitochondrial ribosome > small ribosomal subunit proteome > component mtRPS4 (2); Protein biosynthesis > organelle machinery > mitochondrial ribosome > small ribosomal subunit proteome > component mtRPS5 (2); Protein biosynthesis > organelle machinery > mitochondrial ribosome > small ribosomal subunit proteome > component mtRPS6 (1); Protein biosynthesis > organelle machinery > mitochondrial ribosome > small ribosomal subunit proteome > component mtRPS9 (3); Protein biosynthesis > organelle machinery > mitochondrial ribosome > small ribosomal subunit proteome > component mtRPS10 (2); Protein biosynthesis > organelle machinery > mitochondrial ribosome > small ribosomal subunit proteome > component mtRPS11 (2)
